ADP-L-glycero-beta-D-manno-heptose biosynthesis in Campylobacter portucalensis

Class: Nucleotide-sugar biosynthesis. Proteins placed by automatic annotation (unreviewed entries).

Sub-pathway: ADP-L-glycero-beta-D-manno-heptose from D-glycero-beta-D-manno-heptose 7-phosphate
Step 3 of 4: D-glycero-beta-D-manno-heptose 1-phosphate adenylyltransferase (EC 2.7.7.70); D-glycero-beta-D-manno-heptose-7-phosphate kinase (EC 2.7.1.167). Genes: rfaE1 (F1B92_02720, A0A6L5WIN7)
  D-glycero-beta-D-manno-heptose 1-phosphate + ATP + H(+) = ADP-D-glycero-beta-D-manno-heptose + diphosphate [RHEA:27465]
  D-glycero-beta-D-manno-heptose 7-phosphate + ATP = D-glycero-beta-D-manno-heptose 1,7-bisphosphate + ADP + H(+) [RHEA:27473]
